Organism: Lotus japonicus
Source: MapMan bin assignment (MapMan store resource 543)

Genes assigned to this bin (1):
- lotjagi6g1v0001300

MapMan bin: Chromatin organisation > nucleosome remodeling > SWI/SNF chromatin remodeling complexes > plant-specific components > component LFR
Identifier: 12.4.1.3.1
Parent bin: Chromatin organisation > nucleosome remodeling > SWI/SNF chromatin remodeling complexes > plant-specific components
